Upstream protein: Cpe
Organism: Mus musculus (translated from human by orthology)
Modification: phosphorylation
Evidence: text mining, prediction, high-throughput screens or automatic expansion of pathway diagrams; not curated as such by hand; the effect may be indirect
Protein name: Carboxypeptidase E

Proteins and sites reported downstream:
Tp53: Ser152 [REACH; PMID 34822460]